# hypolipoproteinemia

Organism: Mus musculus
Source: Rat Genome Database disease ontology annotations
Evidence codes: ISO sequence orthology

A lipid metabolism disorder that is characterized by unusually low levels of fats in the blood.

Genes annotated directly (3):
- Abca1 (ATP-binding cassette, sub-family A member 1): ISO PMID:11086027
- Apoa1 (apolipoprotein A-I): ISO PMID:9931341
- Il1b (interleukin 1 beta): ISO PMID:17322100

Further genes annotated to more specific terms (11):
- Apob (apolipoprotein B)
- Pcsk9 (proprotein convertase subtilisin/kexin type 9)
- Pitpna (phosphatidylinositol transfer protein, alpha)
- Dthd1 (death domain containing 1)
- Dcdc2a (doublecortin domain containing 2a)
- Lcat (lecithin cholesterol acyltransferase)
- Sar1b (secretion associated Ras related GTPase 1B)
- Angptl3 (angiopoietin-like 3)
- Mttp (microsomal triglyceride transfer protein)
- Apoc2 (apolipoprotein C2)
- Lipa (lipase A, lysosomal acid type)

Identifier: DOID:1387
Synonyms: hypolipoproteinaemia; hypolipoproteinemias; hypoprebetalipoproteinemia
Parent terms: is a lipid metabolism disorder; is a Dyslipidemias
Child terms with annotated genes: abetalipoproteinemia (2); hypobetalipoproteinemia (9); Norum disease (3); Hypoalphalipoproteinemias (4); Wolman Disease with Hypolipoproteinemia and Acanthocytosis (1)
